Carbohydrate-active enzymes of one genome, by CAZy family (locus or protein name [GenBank protein]).
Glycoside Hydrolases (GH) in 4 proteins; GlycosylTransferases (GT) in 26 proteins; Carbohydrate Esterases (CE) in 1 proteins; Carbohydrate-Binding Modules (CBM) in 1 proteins

GH23 (1): NCTC11541_00822 (SlT) [VEG84785.1]
GH23+CBM50 (1): NCTC11541_00879 (MltD) [VEG84842.1]
GH73 (1): NCTC11541_00215 [VEG84195.1]
GH95 (1): NCTC11541_00978 [VEG84941.1]
GT2 (5): NCTC11541_01514 (Kfoc_2) [VEG85457.1]; NCTC11541_01196 (SpsA) [VEG85154.1]; NCTC11541_01227 (WaaV) [VEG85185.1]; NCTC11541_01515 (Kfoc_3) [VEG85458.1]; NCTC11541_01525 (HyaD) [VEG85468.1]
GT2+GT2 (1): NCTC11541_01203 (Kfoc_1) [VEG85161.1]
GT4 (5): NCTC11541_01197 (PimA) [VEG85155.1]; NCTC11541_01195 (PglJ) [VEG85153.1]; NCTC11541_01519 [VEG85462.1]; NCTC11541_01204 (TagE) [VEG85162.1]; NCTC11541_01193 (PglA) [VEG85151.1]
GT8 (1): NCTC11541_01226 (GspA) [VEG85184.1]
GT9 (1): NCTC11541_01201 (WaaC) [VEG85159.1]
GT19 (1): NCTC11541_00553 (LpxB) [VEG84524.1]
GT25 (2): NCTC11541_01370 (fragment) [VEG85320.1]; NCTC11541_01130 (Lex1) [VEG85088.1]
GT28 (1): NCTC11541_00512 (MurG) [VEG84483.1]
GT30 (1): NCTC11541_00999 (KdtA) [VEG84961.1]
GT42 (1): NCTC11541_00923 (fragment) [VEG84886.1]
GT51 (1): NCTC11541_00383 (PbpA) [VEG84363.1]
GT66 (1): NCTC11541_01194 (PglB) [VEG85152.1]
GT107 (1): NCTC11541_01574 (KpsC) [VEG85509.1]
GT119 (2): NCTC11541_01246 (MrdB) [VEG85204.1]; NCTC11541_00513 (FtsW) [VEG84484.1]
GTnc (2): NCTC11541_01575 [VEG85510.1]; NCTC11541_00305 [VEG84285.1]
CE11 (1): NCTC11541_01461 (LpxC) [VEG85404.1]

Together, these records describe Campylobacter upsaliensis NCTC11541.